Organism: Eragrostis curvula
Source: MapMan bin assignment (PLAZA 5.0)

Genes assigned to this bin (2):
- EJB05_23556
- EJB05_29029

MapMan bin: RNA processing > RNA surveillance > exosome complex > associated co-factor activities > Nuclear Exosome Targeting (NEXT) activation complex > RNA helicase component MTR4/HEN2
Identifier: 16.4.1.2.3.1
Parent bin: RNA processing > RNA surveillance > exosome complex > associated co-factor activities > Nuclear Exosome Targeting (NEXT) activation complex
